NAD(+) biosynthesis in Sphingomonas sanxanigenens DSM 19645 = NX02

Class: Cofactor biosynthesis. Proteins placed by automatic annotation (unreviewed entries).

Sub-pathway: iminoaspartate from L-aspartate (dehydrogenase route)
Step 1 of 1: aspartate dehydrogenase (EC 1.4.1.21). Genes: nadX (NX02_18995, W0AGQ8)
  L-aspartate + NAD(+) + H2O = oxaloacetate + NH4(+) + NADH + H(+) [RHEA:11788]
  L-aspartate + NADP(+) + H2O = oxaloacetate + NH4(+) + NADPH + H(+) [RHEA:11784]

Sub-pathway: iminoaspartate from L-aspartate (oxidase route)
Step 1 of 1: L-aspartate oxidase (EC 1.4.3.16). Genes: NX02_22880 (W0AE74)
  L-aspartate + O2 = iminosuccinate + H2O2 [RHEA:25876]

Sub-pathway: quinolinate from L-kynurenine
Step 2 of 3: kynureninase (EC 3.7.1.3). Genes: kynU (NX02_10205, W0ABR2)
  L-kynurenine + H2O = anthranilate + L-alanine + H(+) [RHEA:16813]
  3-hydroxy-L-kynurenine + H2O = 3-hydroxyanthranilate + L-alanine + H(+) [RHEA:25143]

Sub-pathway: quinolinate from iminoaspartate
Step 1 of 1: quinolinate synthase (EC 2.5.1.72). Genes: nadA (NX02_05905, W0A735)
  iminosuccinate + dihydroxyacetone phosphate = quinolinate + phosphate + 2 H2O + H(+) [RHEA:25888]

Sub-pathway: nicotinate D-ribonucleotide from quinolinate
Step 1 of 1: nicotinate-nucleotide diphosphorylase (carboxylating) (EC 2.4.2.19). Genes: NX02_16175 (W0AGY5)
  nicotinate beta-D-ribonucleotide + CO2 + diphosphate = quinolinate + 5-phospho-alpha-D-ribose 1-diphosphate + 2 H(+) [RHEA:12733]

Sub-pathway: deamido-NAD(+) from nicotinate D-ribonucleotide
Step 1 of 1: nicotinate-nucleotide adenylyltransferase (EC 2.7.7.18). Genes: nadD (NX02_25070, W0AHN6)
  nicotinate beta-D-ribonucleotide + ATP + H(+) = deamido-NAD(+) + diphosphate [RHEA:22860]

Sub-pathway: NAD(+) from deamido-NAD(+) (L-Gln route)
Step 1 of 1: NAD(+) synthase (glutamine-hydrolyzing) (EC 6.3.5.1). Genes: nadE (NX02_14450, W0AFZ6)
  deamido-NAD(+) + L-glutamine + ATP + H2O = L-glutamate + AMP + diphosphate + NAD(+) + H(+) [RHEA:24384]
